Polypeptide chain elongation in Fluoribacter dumoffii

Class: Protein biosynthesis. Proteins placed by automatic annotation (unreviewed entries).

Other members. Genes: efp (NCTC11370_02855, A0A377GDC5)
